Gluconeogenesis in Oceanithermus profundus DSM 14977

Class: Carbohydrate biosynthesis. Proteins placed by automatic annotation (unreviewed entries).

Member: pyruvate, water dikinase (EC 2.7.9.2). Genes: Ocepr_0765 (E4U793)
  pyruvate + ATP + H2O = phosphoenolpyruvate + AMP + phosphate + 2 H(+) [RHEA:11364]
Member: glucose-6-phosphate isomerase (EC 5.3.1.9). Genes: pgi (Ocepr_0148, E4U5Q3)
  alpha-D-glucose 6-phosphate = beta-D-fructose 6-phosphate [RHEA:11816]
Member: triose-phosphate isomerase (EC 5.3.1.1). Genes: tpiA (Ocepr_1141, E4U8B8)
  D-glyceraldehyde 3-phosphate = dihydroxyacetone phosphate [RHEA:18585]
Member: phosphoenolpyruvate carboxykinase (ATP) (EC 4.1.1.49). Genes: pckA (Ocepr_0495, E4U681)
  oxaloacetate + ATP = phosphoenolpyruvate + ADP + CO2 [RHEA:18617]
